Organism: Mus musculus (translated from human by orthology)
Evidence: text mining, prediction, high-throughput screens or automatic expansion of pathway diagrams; not curated as such by hand

Text-mined or predicted regulation:
Transcription factors without a cited paper, each regulates transcription of [this gene product]: Atf4, Mef2a, Nfic, Nfkb1, Nfkb2, Rbpj, Srf [ReMap, DoRothEA confidence D]; Cebpa, Ctcf, Egr1, Esr1, Foxa1, Gata3, Hnf4a, Prdm14, Tp53 [PAZAR, DoRothEA confidence D]; Stat1 [JASPAR, PAZAR, DoRothEA confidence C]

Target: Alpk2
Identifier: Q91ZB0
Protein name: Alpha-protein kinase 2